Prephenate biosynthesis in Effusibacillus dendaii

Class: Metabolic intermediate biosynthesis. Proteins placed by automatic annotation (unreviewed entries).

Sub-pathway: prephenate from chorismate
Step 1 of 1: chorismate mutase (EC 5.4.99.5). Genes: aroH (skT53_03830, A0A7I8D5I2)
  chorismate = prephenate [RHEA:13897]
